Tetrahydrofolate biosynthesis in Peribacillus loiseleuriae

Class: Cofactor biosynthesis. Proteins placed by automatic annotation (unreviewed entries).

Sub-pathway: 2-amino-4-hydroxy-6-hydroxymethyl-7,8-dihydropteridine diphosphate from 7,8-dihydroneopterin triphosphate
Step 3 of 4: dihydroneopterin aldolase (EC 4.1.2.25). Genes: AC625_00325 (A0A0K9GNC5)
  7,8-dihydroneopterin = 6-hydroxymethyl-7,8-dihydropterin + glycolaldehyde [RHEA:10540]
Step 4 of 4: 2-amino-4-hydroxy-6-hydroxymethyldihydropteridine diphosphokinase (EC 2.7.6.3). Genes: AC625_00330 (A0A0K9GNG2)
  6-hydroxymethyl-7,8-dihydropterin + ATP = (7,8-dihydropterin-6-yl)methyl diphosphate + AMP + H(+) [RHEA:11412]

Sub-pathway: 7,8-dihydrofolate from 2-amino-4-hydroxy-6-hydroxymethyl-7,8-dihydropteridine diphosphate and 4-aminobenzoate
Step 1 of 2: dihydropteroate synthase (EC 2.5.1.15). Genes: AC625_00320 (A0A0K9GNC9)
  (7,8-dihydropterin-6-yl)methyl diphosphate + 4-aminobenzoate = 7,8-dihydropteroate + diphosphate [RHEA:19949]

Sub-pathway: 5,6,7,8-tetrahydrofolate from 7,8-dihydrofolate
Step 1 of 1: dihydrofolate reductase (EC 1.5.1.3). Genes: AC625_14085 (A0A0K9GW78)
  (6S)-5,6,7,8-tetrahydrofolate + NADP(+) = 7,8-dihydrofolate + NADPH + H(+) [RHEA:15009]
